# Carbohydrate metabolism > oligosaccharide metabolism > raffinose synthase *(RFS5)

Organism: Solanum tuberosum
Source: MapMan bin assignment (Mercator4 v7, UniTato)

Genes assigned to this bin (2):
- Soltu.DM.03G026160
- Soltu.DM.02G033230

Identifier: 3.4.3
Parent bin: Carbohydrate metabolism > oligosaccharide metabolism
